Organism: Oryza brachyantha
Source: MapMan bin assignment (PLAZA 5.0)

Genes assigned to this bin (152):
LOC102715311, OB02G16970, OB08G29330, OB07G16340, LOC102721904, OB07G23210, OB01G23560, OB04G25700, OB01G49140, LOC102706225, OB03G20640, LOC102708788, LOC102714843, LOC102705411, LOC102702676, LOC102713188, LOC102705347, LOC102708008, OB0123G10010, OB04G23220, LOC102704553, OB09G11970, OB06G26700, LOC102708804, OB01G32440,
OB01G26860, OB02G12910, OB01G14560, OB10G26000, OB06G28690, LOC102708454, OB11G17980, OB10G21390, LOC102704377, OB03G39370, LOC102707634, OB03G35790, OB03G26950, OB01G52660, LOC102720460, OB01G48820, OB11G16700, OB08G27940, LOC102707918, OB01G43680, OB02G12220, LOC102714318, LOC102711746, OB07G23200, OB04G28560,
OB12G18280, LOC102715255, LOC102717079, OB05G28980, LOC102705874, OB07G29320, OB05G35050, OB07G18090, OB07G23240, LOC102717035, OB09G21290, LOC102720512, OB06G24410, OB07G15180, LOC102706086, LOC102717827, OB10G12290, LOC102704659, OB02G19810, OB05G23110, LOC102719190, OB11G26410, LOC102700259, OB06G24910, LOC102717910,
OB07G30950, LOC102706291, OB11G28060, LOC102709391, OB04G27000, OB06G23150, LOC102718632, LOC102711706, OB09G18160, OB03G33570, OB01G51840, OB07G15210, OB03G41220, OB06G28680, LOC102708703, OB07G16140, LOC102711752, LOC102715791, OB07G12570, LOC102699600, OB07G19140, LOC102714654, OB10G21370, OB02G16640, OB03G41210,
LOC102706850, LOC102703820, LOC102720788, LOC102701705, OB12G17890, LOC102709561, LOC102720180, OB01G22160, OB01G32660, LOC102703947, LOC102713860, OB07G23220, OB06G32270, LOC102705488, OB03G28400, LOC102716418, LOC102721069, OB02G12280, OB06G28330, LOC102704930, OB02G41000, OB08G16310, LOC102715949, LOC102714079, LOC102717291,
LOC102703023, OB07G23520, OB02G12390, OB07G23250, OB03G36390, OB07G18080, OB01G37610, OB05G21770, OB04G14430, LOC102703120, OB08G10630, OB01G52650, LOC102709061, OB12G10040, LOC102701248, OB05G22310, OB11G16710, OB12G22330, OB09G11390, OB05G21680, LOC102716215, LOC102705942, OB01G43670, LOC102703683, OB07G15170,
OB09G24100, LOC102711561

MapMan bin: Enzyme classification > EC_3 hydrolases > EC_3.2 glycosylase
Identifier: 50.3.2
Parent bin: Enzyme classification > EC_3 hydrolases
